Organism: Lolium perenne
Source: MapMan bin assignment (PLAZA 5.0)

Genes assigned to this bin (2):
- V3.Lp_chr2_0G2620
- V3.Lp_chr4_0G20408

MapMan bin: Protein biosynthesis > ribosome biogenesis > rRNA biosynthesis > post-transcriptional rRNA modification > methylation > C/D small nucleolar ribonucleoprotein (snoRNP) rRNA methylation complex > snoRNP scaffold component Nop58
Identifier: 17.1.1.2.1.5.3
Parent bin: Protein biosynthesis > ribosome biogenesis > rRNA biosynthesis > post-transcriptional rRNA modification > methylation > C/D small nucleolar ribonucleoprotein (snoRNP) rRNA methylation complex
